Xylan degradation in Geobacillus thermopakistaniensis

Class: Glycan degradation. Proteins placed by automatic annotation (unreviewed entries).

Other members. Genes: T260_04710 (A0A7U9JCH0)
